One subsystem of EMBL GEMs Aeromicrobium choanae 9H 4, a genome-scale metabolic model of Aeromicrobium choanae 9H 4: 3 reactions and 4 genes.
The model file names no subsystems; reactions are grouped by the subsystem or pathway that their identifiers have in BiGG, VMH, KEGG or MetaCyc, so a group may be only a fragment of its pathway.

1. 2 Methylprop 2 enoyl CoA  2 Methylbut 2 enoyl CoA, EC 4.2.1.17
   H2O + Trans-2-Methylbut-2-enoyl-CoA ⇌ (S)-3-Hydroxy-2-methylbutyryl-CoA  (cytosol)
   Genes: WP_078699306.1 or WP_078699590.1

2. 3 hydroxyacyl CoA dehydrogenase  2 Methylacetoacetyl CoA, EC 1.1.1.35
   NAD+ + (S)-3-Hydroxy-2-methylbutyryl-CoA ⇌ H+ + NADH + 2-Methyl-3-acetoacetyl-CoA  (cytosol)

3. 2-Methylacetyl-CoA thiolase, EC 2.3.1.9
   CoA + 2-Methyl-3-acetoacetyl-CoA → Acetyl-CoA + Propanoyl-CoA  (cytosol)
   Genes: WP_078698768.1 or WP_078699307.1

Subsystem: Valine, leucine and isoleucine degradation